superpathway of phospholipid biosynthesis II (plants)

Organism: Spirodela polyrhiza
Source: SpirodelaCyc enzyme list, placed on PMN pathways by enzyme name (computationally predicted pathway/genome database)

Reactions in order:
[CDP-diacylglycerol biosynthesis I]
1. glycerone phosphate + NAD(P)H + H+ => sn-glycerol 3-phosphate + NAD(P)+ (EC 1.1.1.94; GLYC3PDEHYDROGBIOSYN-RXN)
   no enzyme is linked to this step in the database
2. an acyl-CoA + sn-glycerol 3-phosphate => a 2-lysophosphatidate + coenzyme A (EC 2.3.1.15; RXN-1381)
   enzyme: acyl-CoA:sn-glycerol-3-phosphate 1-O-acyltransferase, encoded by SPIPO0G0136700, SPIPO23G0014600, SPIPO23G0004300, SPIPO8G0027600, SPIPO32G0011400, SPIPO30G0006700, SPIPO6G0073200, SPIPO3G0095200, SPIPO6G0017900, SPIPO6G0017600, SPIPO7G0013300
3. an acyl-CoA + a 2-lysophosphatidate => a phosphatidate + coenzyme A (EC 2.3.1.51; RXN-1623)
   enzyme: acyl-CoA:1-acyl-sn-glycerol-3-phosphate 2-O-acyltransferase, encoded by SPIPO16G0022500, SPIPO4G0068200, SPIPO24G0001100, SPIPO3G0111400, SPIPO6G0030100, SPIPO7G0018900, SPIPO7G0051900
4. CTP + a phosphatidate + H+ => a CDP-diacylglycerol + diphosphate (EC 2.7.7.41; CDPDIGLYSYN-RXN)
   enzyme: CTP:phosphatidate cytidyltransferase, encoded by SPIPO16G0012300, SPIPO2G0035400, SPIPO15G0043300
[phosphatidylglycerol biosynthesis II (non-plastidic)]
5. a CDP-diacylglycerol + sn-glycerol 3-phosphate => CMP + a phosphatidylglycerophosphate + H+ (EC 2.7.8.5; PHOSPHAGLYPSYN-RXN)
   enzyme: phosphatidylglycerophosphate synthase, encoded by SPIPO14G0051000, SPIPO22G0034100
6. a phosphatidylglycerophosphate + H2O => a phosphatidylglycerol + phosphate (EC 3.1.3.27; PGPPHOSPHA-RXN)
   enzyme: phosphatidylglycerophosphatase, encoded by SPIPO7G0024500
[CDP-diacylglycerol biosynthesis II]
7. an acyl-[acyl-carrier protein] + sn-glycerol 3-phosphate => a 2-lysophosphatidate + a soluble [acyl-carrier protein] (EC 2.3.1.15; RXN-10462)
   enzyme: acyl-acp:sn-glycerol-3-phosphate 1-O-acyltransferase, encoded by SPIPO0G0136700, SPIPO23G0014600, SPIPO23G0004300, SPIPO8G0027600, SPIPO32G0011400, SPIPO30G0006700, SPIPO6G0073200, SPIPO3G0095200, SPIPO6G0017900, SPIPO6G0017600, SPIPO7G0013300
   follows step 1
8. a 2-lysophosphatidate + an acyl-[acyl-carrier protein] => a phosphatidate + a soluble [acyl-carrier protein] (EC 2.3.1.51; 1-ACYLGLYCEROL-3-P-ACYLTRANSFER-RXN)
   no enzyme is linked to this step in the database
[phosphatidylethanolamine biosynthesis II]
9. H+ + L-serine => ethanolamine + CO2 (EC 4.1.1; RXN-5641)
   no enzyme is linked to this step in the database
10. ethanolamine + ATP => H+ + O-phosphoethanolamine + ADP (EC 2.7.1.82; ETHANOLAMINE-KINASE-RXN)
   enzyme: ethanolamine kinase, encoded by SPIPO21G0002900, SPIPO21G0003000, SPIPO21G0016000
11. H+ + O-phosphoethanolamine + CTP => CDP-ethanolamine + diphosphate (EC 2.7.7.14; 2.7.7.14-RXN)
   enzyme: ethanolamine-phosphate cytidylyltransferase, encoded by SPIPO28G0024800, SPIPO3G0010800
12. a 1,2-diacyl-sn-glycerol + CDP-ethanolamine => a phosphatidylethanolamine + CMP + H+ (EC 2.7.8.1; ETHANOLAMINEPHOSPHOTRANSFERASE-RXN)
   enzyme: 1,2-diacyl-sn-glycerol ethanolaminephosphotransferase, encoded by SPIPO16G0036700, SPIPO1G0032500
[phosphatidylserine and phosphatidylethanolamine biosynthesis I]
13. a CDP-diacylglycerol + L-serine => CMP + a phosphatidylserine + H+ (EC 2.7.8.8; PHOSPHASERSYN-RXN)
   enzyme: phosphatidylserine synthase, encoded by SPIPO18G0028900, SPIPO19G0023800
14. a phosphatidylserine + H+ => a phosphatidylethanolamine + CO2 (EC 4.1.1.65; PHOSPHASERDECARB-RXN)
   enzyme: phosphatidylserine decarboxylase, encoded by SPIPO4G0094200, SPIPO11G0033700
[phosphatidylcholine biosynthesis I]
15. choline + ATP => H+ + phosphocholine + ADP (EC 2.7.1.32; CHOLINE-KINASE-RXN)
   no enzyme is linked to this step in the database
16. H+ + phosphocholine + CTP => CDP-choline + diphosphate (EC 2.7.7.15; 2.7.7.15-RXN)
   enzyme: CTP:phosphocholine cytidylyltransferase, encoded by SPIPO5G0070600, SPIPO13G0054600
17. a 1,2-diacyl-sn-glycerol + CDP-choline => a phosphatidylcholine + CMP + H+ (EC 2.7.8.2; RXN-5781)
   enzyme: diacylglycerol cholinephosphotransferase, encoded by SPIPO16G0036700, SPIPO1G0032500
[phosphatidylcholine biosynthesis II]
18. S-adenosyl-L-methionine + O-phosphoethanolamine => H+ + S-adenosyl-L-homocysteine + N-methylethanolamine phosphate (EC 2.1.1.103; 2.1.1.103-RXN)
   enzyme: phosphoethanolamine N-methyltransferase, encoded by SPIPO16G0051400, SPIPO13G0038700, SPIPO8G0069500, SPIPO0G0082100
19. S-adenosyl-L-methionine + N-methylethanolamine phosphate => H+ + N-dimethylethanolamine phosphate + S-adenosyl-L-homocysteine (EC 2.1.1.103; RXN-5642)
   no enzyme is linked to this step in the database
20. S-adenosyl-L-methionine + N-dimethylethanolamine phosphate => H+ + phosphocholine + S-adenosyl-L-homocysteine (EC 2.1.1.103; RXN-5643)
   no enzyme is linked to this step in the database
[phosphatidylcholine biosynthesis III]
21. H+ + N-methylethanolamine phosphate + CTP => CDP-N-methylethanolamine + diphosphate (EC 2.7.7.57; 2.7.7.57-RXN)
   no enzyme is linked to this step in the database
   follows step 18
22. CDP-N-methylethanolamine + a 1,2-diacyl-sn-glycerol => a phosphatidyl-N-methylethanolamine + CMP + H+ (EC 2.7.8; RXN4FS-1)
   no enzyme is linked to this step in the database
23. S-adenosyl-L-methionine + a phosphatidyl-N-methylethanolamine => a phosphatidyl-N-dimethylethanolamine + H+ + S-adenosyl-L-homocysteine (EC 2.1.1.71; 2.1.1.71-RXN)
   enzyme: phosphatidyl-N-methylethanolamine N-methyltransferase, encoded by SPIPO28G0011600
24. S-adenosyl-L-methionine + a phosphatidyl-N-dimethylethanolamine => a phosphatidylcholine + S-adenosyl-L-homocysteine + H+ (EC 2.1.1.71; RXN4FS-2)
   no enzyme is linked to this step in the database
[phosphatidylcholine biosynthesis IV]
25. H+ + N-dimethylethanolamine phosphate + CTP => CDP-N-dimethylethanolamine + diphosphate (EC 2.7.7; RXN4FS-3)
   no enzyme is linked to this step in the database
   follows step 19
26. CDP-N-dimethylethanolamine + a 1,2-diacyl-sn-glycerol => a phosphatidyl-N-dimethylethanolamine + CMP + H+ (EC 2.7.8; RXN4FS-4)
   no enzyme is linked to this step in the database
27. a phosphatidylethanolamine + L-serine <=> a phosphatidylserine + ethanolamine (EC 2.7.8.29; RXN-1382)
   no enzyme is linked to this step in the database
28. a CDP-diacylglycerol + myo-inositol => a 1-phosphatidyl-1D-myo-inositol + CMP + H+ (EC 2.7.8.11; 2.7.8.11-RXN)
   enzyme: phosphatidylinositol synthase, encoded by SPIPO25G0009900, SPIPO7G0049200

Genes (44): SPIPO0G0136700, SPIPO23G0014600, SPIPO23G0004300, SPIPO8G0027600, SPIPO32G0011400, SPIPO30G0006700, SPIPO6G0073200, SPIPO3G0095200, SPIPO6G0017900, SPIPO6G0017600, SPIPO7G0013300, SPIPO16G0022500, SPIPO4G0068200, SPIPO24G0001100, SPIPO3G0111400, SPIPO6G0030100, SPIPO7G0018900, SPIPO7G0051900, SPIPO16G0012300, SPIPO2G0035400, SPIPO15G0043300, SPIPO14G0051000, SPIPO22G0034100, SPIPO7G0024500, SPIPO21G0002900, SPIPO21G0003000, SPIPO21G0016000, SPIPO28G0024800, SPIPO3G0010800, SPIPO16G0036700, SPIPO1G0032500, SPIPO18G0028900, SPIPO19G0023800, SPIPO4G0094200, SPIPO11G0033700, SPIPO5G0070600, SPIPO13G0054600, SPIPO16G0051400, SPIPO13G0038700, SPIPO8G0069500, SPIPO0G0082100, SPIPO28G0011600, SPIPO25G0009900, SPIPO7G0049200

Identifier: PHOSLIPSYN2-PWY
Synonyms: phosphoglyceride biosynthesis
Pathway class: Phospholipid Biosynthesis
Evidence in the reference record: author statement

Summary (from the reference record of this pathway):
Phospholipids are the major structural components of biological membranes. Some phospholipids (i.e. phosphatidylinositol) also serve as important lipid-signaling molecules. In plants, phospholipids predominate extra-chloroplast membranes including the plasma membrane, mitochondria membrane, endoplasmic reticulum, and microsomal membrane, with phosphatidylcholine and phosphatidylethanolamine being the major constituents. On the other hand, glycolipids predominate chloroplast envolope and thylakoid membranes. Phosphatidylglycerol is the only phospholipid found in chloroplast thylakoids, and is critical for the structural and functional integrity of the thylakoid membranes. Phospholipids are mostly synthesized in the endoplasmic reticulum membrane. Once synthesized, they are transported to other phospholipid containing membranes. However, genetic and biochemical evidence has demonstrated that phosphatidylglycerol can be synthesized in the plastids[PMID 16774646]. In addition, mitochondria also contain enzymes for phospholipid synthesis, thus we cannot rule out the possibility that phospholipids can be synthesized there.
